A KEGG organism pathway
Organism: Helicobacter felis (Prokaryotes > Bacteria > Campylobacterota > Helicobacter)
Projected from a reference pathway through KEGG orthologs, so not all of it need apply to this organism.

Reactions
* Urea => CO2. Urea + H2O <=> CO2 + 2 Ammonia (R00131, EC 3.5.1.5). Catalysed by urease subunit alpha: ureB (HFELIS_11980), ureB2 (HFELIS_13570); urease subunit gamma/beta: ureA (HFELIS_11970), ureA2 (HFELIS_13560).
* Urea => Urea-1-carboxylate. ATP + Urea + HCO3- <=> ADP + Orthophosphate + Urea-1-carboxylate (R00774, EC 6.3.4.6). Catalysed by urea/guanidine carboxylase: HFELIS_11560.
* Urea => HCO3-. Urea + 2 H2O <=> HCO3- + 2 Ammonia (R13420, EC 3.5.1.5). Catalysed by urease subunit alpha: ureB, ureB2; urease subunit gamma/beta: ureA, ureA2.
* ATP + Guanidine + HCO3- <=> ADP + Orthophosphate + Carboxyguanidine (R13626, EC 6.3.4.26). Catalysed by urea/guanidine carboxylase: HFELIS_11560.

Name of this pathway: Atrazine degradation - Helicobacter felis
KEGG pathway hfe00791
Class: Metabolism > Xenobiotics biodegradation and metabolism
